Toluene degradation - Ralstonia pickettii DTP0602
KEGG pathway rpj00623
Organism: Ralstonia pickettii DTP0602 (Prokaryotes > Bacteria > Betaproteobacteria > Ralstonia)
Derived from the reference map by orthology, which does not show that the pathway is active here.
Class: Metabolism > Xenobiotics biodegradation and metabolism

[Toluene degradation, toluene => benzoate (module M00538, partly present)]
Step 1: Toluene => Benzyl alcohol. Reaction R02550. No gene is listed for this step.
Step 2: Benzyl alcohol => Benzaldehyde. Benzyl alcohol + NAD+ <=> Benzaldehyde + NADH + H+ (R01763, EC 1.1.1.90). Catalysed by aryl-alcohol dehydrogenase: N234_37810, N234_37550.
Step 3: Benzaldehyde => Benzoate. Benzaldehyde + NAD+ + H2O <=> Benzoate + NADH + H+ (R01419, EC 1.2.1.28). Catalysed by benzaldehyde dehydrogenase (NAD): N234_33690.

[Further reactions]
E-Phenylitaconyl-CoA => (2S)-[(R)-Hydroxy(phenyl)methyl]succinyl-CoA. E-Phenylitaconyl-CoA + H2O <=> (2S)-[(R)-Hydroxy(phenyl)methyl]succinyl-CoA (R05599, EC 4.2.1.180). Catalysed by (E)-benzylidenesuccinyl-CoA hydratase: N234_31185.
Toluene => o-Cresol. Toluene + Oxygen + NADH + H+ <=> o-Cresol + NAD+ + H2O (R03560, EC 1.14.13.243). Catalysed by phenol/toluene 2-monooxygenase (NADH) P3/A3: N234_08120; phenol/toluene 2-monooxygenase (NADH) P1/A1: N234_08110; phenol/toluene 2-monooxygenase (NADH) P2/A2: N234_08115; phenol/toluene 2-monooxygenase (NADH) P4/A4: N234_08125; phenol/toluene 2-monooxygenase (NADH) P5/A5: N234_08130; phenol/toluene 2-monooxygenase (NADH) P0/A0: N234_08105.
o-Cresol => 2,3-Dihydroxytoluene. o-Cresol + Oxygen + NADH + H+ <=> 2,3-Dihydroxytoluene + NAD+ + H2O (R03608, EC 1.14.13.243). Catalysed by phenol/toluene 2-monooxygenase (NADH) P3/A3: N234_08120; phenol/toluene 2-monooxygenase (NADH) P1/A1: N234_08110; phenol/toluene 2-monooxygenase (NADH) P2/A2: N234_08115; phenol/toluene 2-monooxygenase (NADH) P4/A4: N234_08125; phenol/toluene 2-monooxygenase (NADH) P5/A5: N234_08130; phenol/toluene 2-monooxygenase (NADH) P0/A0: N234_08105.
3-Hydroxybenzaldehyde => 3-Hydroxybenzoate. 3-Hydroxybenzaldehyde + NAD+ + H2O <=> 3-Hydroxybenzoate + NADH + H+ (R07667, EC 1.2.1.28). Catalysed by benzaldehyde dehydrogenase (NAD): N234_33690.
4-Hydroxybenzaldehyde => 4-Hydroxybenzoate. 4-Hydroxybenzaldehyde + NAD+ + H2O <=> 4-Hydroxybenzoate + NADH + H+ (R01293, EC 1.2.1.28). Catalysed by benzaldehyde dehydrogenase (NAD): N234_33690.
4-Methylcatechol => 3-Methyl-cis,cis-hexadienedioate. 4-Methylcatechol + Oxygen <=> 3-Methyl-cis,cis-hexadienedioate (R05299, EC 1.13.11.1). Catalysed by catechol 1,2-dioxygenase: N234_37290.
3-Methyl-cis,cis-hexadienedioate => 4-Methylmuconolactone. 4-Methylmuconolactone <=> 3-Methyl-cis,cis-hexadienedioate (R05300, EC 5.5.1.1). Catalysed by muconate cycloisomerase: N234_27855.
3-Methyl-cis,cis-hexadienedioate <=> 3-Methylmuconolactone (R09229, EC 5.5.1.1). Catalysed by muconate cycloisomerase: N234_27855.
3-Chloro-2-methyldienelactone => 3-Chloro-2-methylmaleylacetate. 3-Chloro-2-methyldienelactone + H2O <=> 3-Chloro-2-methylmaleylacetate (R09220, EC 3.1.1.45). Catalysed by carboxymethylenebutenolidase: N234_21820, N234_10340, N234_19535, N234_15505.
2-Chloro-5-methyl-cis-dienelactone => 2-Chloro-5-methylmaleylacetate. 2-Chloro-5-methyl-cis-dienelactone + H2O <=> 2-Chloro-5-methylmaleylacetate (R09222, EC 3.1.1.45). Catalysed by carboxymethylenebutenolidase: N234_21820, N234_10340, N234_19535, N234_15505.
2-Chloro-5-methylmaleylacetate => 5-Methylmaleylacetate. 2-Chloro-5-methylmaleylacetate + NADH + H+ <=> 5-Methylmaleylacetate + NAD+ + Hydrochloric acid (R09223, EC 1.3.1.32). Catalysed by maleylacetate reductase: N234_23165, N234_22320, N234_25035, N234_10865.
5-Methylmaleylacetate => 2-Methyl-3-oxoadipate. 5-Methylmaleylacetate + NADH + H+ <=> 2-Methyl-3-oxoadipate + NAD+ (R09224, EC 1.3.1.32). Catalysed by maleylacetate reductase: N234_23165, N234_22320, N234_25035, N234_10865.
